Transport, extracellular in Desulfovibrio desulfuricans ND132
Subsystem of EMBL GEMs Desulfovibrio desulfuricans ND132, a genome-scale metabolic model of Desulfovibrio desulfuricans ND132. It holds 25 reactions and 20 genes.
The model file names no subsystems; reactions are grouped by the subsystem or pathway that their identifiers have in BiGG, VMH, KEGG or MetaCyc, so a group may be only a fragment of its pathway.

1. Acetaldehyde reversible transport
   Acetaldehyde [extracellular space] ⇌ Acetaldehyde [cytosol]
   Genes: none (spontaneous)

2. D arabinose reversible transport
   D Arabinose [extracellular space] ⇌ D Arabinose [cytosol]

3. L arganine reversible transport via proton symport
   L-Arginine [extracellular space] + H+ [extracellular space] → L-Arginine [cytosol] + H+ [cytosol]
   Genes: WP_014321396.1 or (WP_014321396.1 and WP_014322214.1)

4. Benzoate transport (diffusion)
   Benzoate [extracellular space] ⇌ Benzoate [cytosol]
   Genes: none (spontaneous)

5. Choline transport via proton symport
   Choline [extracellular space] + H+ [extracellular space] ⇌ Choline [cytosol] + H+ [cytosol]

6. CO2 transporter via diffusion
   CO2 [extracellular space] ⇌ CO2 [cytosol]
   Genes: none (spontaneous)

7. D lactate transport via proton symport
   H+ [extracellular space] + D-Lactate [extracellular space] ⇌ H+ [cytosol] + D-Lactate [cytosol]
   Genes: WP_014321634.1

8. Glycolate transport via proton symport, reversible
   Glycolate [extracellular space] + H+ [extracellular space] ⇌ Glycolate [cytosol] + H+ [cytosol]
   Genes: WP_014321634.1

9. H2O transport via diffusion
   H2O [extracellular space] ⇌ H2O [cytosol]
   Genes: none (spontaneous)

10. H2St
   Hydrogen sulfide [extracellular space] ⇌ Hydrogen sulfide [cytosol]
   Genes: none (spontaneous)

11. Potassium reversible transport  via proton symport
   H+ [extracellular space] + Potassium [extracellular space] → H+ [cytosol] + Potassium [cytosol]
   Genes: WP_014321022.1 or WP_014321991.1 or WP_041915656.1

12. L lactate reversible transport via proton symport
   H+ [extracellular space] + L-Lactate [extracellular space] ⇌ H+ [cytosol] + L-Lactate [cytosol]
   Genes: WP_014321634.1

13. Sodium proton antiporter  HNA is 11
   Sodium [cytosol] + H+ [extracellular space] → H+ [cytosol] + Sodium [extracellular space]
   Genes: WP_014321481.1 or WP_014323854.1

14. Sodium proton antiporter (H:NA is 1.5)
   2 Sodium [cytosol] + 3 H+ [extracellular space] → 3 H+ [cytosol] + 2 Sodium [extracellular space]
   Genes: WP_014321818.1

15. Ammonia reversible transport
   Ammonium [extracellular space] ⇌ Ammonium [cytosol]
   Genes: WP_014322608.1 or WP_014323831.1 (can also be spontaneous)

16. NO transport (diffusion)
   Nitric oxide [extracellular space] ⇌ Nitric oxide [cytosol]

17. O2 transport  diffusion
   O2 [extracellular space] ⇌ O2 [cytosol]
   Genes: none (spontaneous)

18. Phosphate reversible transport via symport
   H+ [extracellular space] + Phosphate [extracellular space] ⇌ H+ [cytosol] + Phosphate [cytosol]
   Genes: WP_014322376.1 or WP_014323502.1

19. Pantothenate reversible transport via proton symport
   H+ [extracellular space] + (R)-Pantothenate [extracellular space] ⇌ H+ [cytosol] + (R)-Pantothenate [cytosol]
   Genes: WP_014321444.1

20. Pantothenate sodium symporter
   Sodium [extracellular space] + (R)-Pantothenate [extracellular space] ⇌ Sodium [cytosol] + (R)-Pantothenate [cytosol]
   Genes: WP_014321898.1

21. L proline reversible transport via proton symport
   H+ [extracellular space] + L-Proline [extracellular space] ⇌ H+ [cytosol] + L-Proline [cytosol]
   Genes: WP_014321135.1

22. Putrescine/ornithine antiporter
   Ornithine [cytosol] + Putrescine [extracellular space] ⇌ Putrescine [cytosol] + Ornithine [extracellular space]
   Genes: WP_014323901.1

23. SO4t4 2
   2 Sodium [extracellular space] + Sulfate [extracellular space] → 2 Sodium [cytosol] + Sulfate [cytosol]
   Genes: WP_014321817.1

24. Spermidine transport out via proton antiport
   Spermidine [cytosol] + H+ [extracellular space] → H+ [cytosol] + Spermidine [extracellular space]
   Genes: WP_014322240.1

25. Uracil transport via facilated diffusion
   Uracil [extracellular space] ⇌ Uracil [cytosol]
   Genes: WP_014323951.1

Genes: WP_014321396.1, WP_014322214.1, WP_014321634.1, WP_014321022.1, WP_014321991.1, WP_041915656.1, WP_014321481.1, WP_014323854.1, WP_014321818.1, WP_014322608.1, WP_014323831.1, WP_014322376.1, WP_014323502.1, WP_014321444.1, WP_014321898.1, WP_014321135.1, WP_014323901.1, WP_014321817.1, WP_014322240.1, WP_014323951.1